Organism: Coffea canephora
Source: PlantRegMap
Method: promoter scan with the factor's binding motif, no further support

Genes with the motif in their promoter (248):
Cc00_g02280, Cc00_g04690, Cc00_g06080, Cc00_g06730, Cc00_g08790, Cc00_g09980, Cc00_g10490, Cc00_g12140, Cc00_g14370, Cc00_g18010, Cc00_g18290, Cc00_g22540, Cc00_g22590, Cc00_g26110, Cc00_g26400, Cc00_g26480, Cc00_g26940, Cc00_g27180, Cc00_g29430, Cc00_g29810, Cc00_g30040, Cc00_g32190, Cc00_g32890, Cc00_g32930, Cc00_g34380,
Cc00_g35350, Cc01_g01260, Cc01_g01710, Cc01_g01730, Cc01_g01740, Cc01_g01770, Cc01_g02910, Cc01_g03310, Cc01_g04440, Cc01_g07710, Cc01_g08060, Cc01_g10510, Cc01_g10690, Cc01_g10880, Cc01_g11270, Cc01_g11280, Cc01_g12070, Cc01_g15080, Cc01_g15270, Cc01_g15300, Cc01_g17760, Cc01_g18560, Cc01_g19180, Cc01_g19210, Cc01_g19680,
Cc02_g03190, Cc02_g03680, Cc02_g03940, Cc02_g06160, Cc02_g06850, Cc02_g08100, Cc02_g08390, Cc02_g09110, Cc02_g09670, Cc02_g10560, Cc02_g11140, Cc02_g11980, Cc02_g12630, Cc02_g13760, Cc02_g14250, Cc02_g15160, Cc02_g15650, Cc02_g17020, Cc02_g17820, Cc02_g18300, Cc02_g19340, Cc02_g20150, Cc02_g23240, Cc02_g23580, Cc02_g24780,
Cc02_g25190, Cc02_g26180, Cc02_g26450, Cc02_g27360, Cc02_g30080, Cc02_g32430, Cc02_g32670, Cc02_g33300, Cc02_g34030, Cc02_g34510, Cc02_g34700, Cc02_g34720, Cc02_g36160, Cc02_g37310, Cc02_g38690, Cc02_g39960, Cc03_g00660, Cc03_g00880, Cc03_g01090, Cc03_g01700, Cc03_g02650, Cc03_g03170, Cc03_g03250, Cc03_g05470, Cc03_g05720,
Cc03_g07240, Cc03_g07740, Cc03_g07750, Cc03_g08070, Cc03_g08340, Cc03_g09030, Cc03_g09430, Cc03_g10930, Cc03_g10940, Cc03_g10950, Cc03_g10960, Cc03_g10990, Cc03_g11650, Cc03_g15210, Cc04_g02080, Cc04_g02120, Cc04_g02460, Cc04_g07430, Cc04_g12180, Cc04_g12830, Cc04_g13500, Cc04_g13510, Cc04_g14280, Cc04_g14800, Cc04_g14900,
Cc04_g15130, Cc05_g01120, Cc05_g01740, Cc05_g02050, Cc05_g02940, Cc05_g03960, Cc05_g04820, Cc05_g04890, Cc05_g05380, Cc05_g05420, Cc05_g06100, Cc05_g07980, Cc05_g08360, Cc05_g11180, Cc05_g11350, Cc05_g11420, Cc05_g12230, Cc05_g12700, Cc05_g13090, Cc05_g13600, Cc06_g01390, Cc06_g02130, Cc06_g06790, Cc06_g07140, Cc06_g07500,
Cc06_g07770, Cc06_g08350, Cc06_g08450, Cc06_g09130, Cc06_g10160, Cc06_g10750, Cc06_g12890, Cc06_g13830, Cc06_g14090, Cc06_g14710, Cc06_g14960, Cc06_g20950, Cc06_g22410, Cc07_g01090, Cc07_g04190, Cc07_g04520, Cc07_g05540, Cc07_g08320, Cc07_g09780, Cc07_g11410, Cc07_g11460, Cc07_g12600, Cc07_g12670, Cc07_g12870, Cc07_g13000,
Cc07_g13220, Cc07_g13710, Cc07_g14110, Cc07_g14340, Cc07_g14440, Cc07_g14820, Cc07_g15220, Cc07_g15430, Cc07_g15550, Cc07_g17490, Cc07_g18350, Cc07_g18880, Cc07_g19230, Cc07_g19570, Cc07_g21350, Cc08_g01050, Cc08_g03120, Cc08_g03190, Cc08_g03220, Cc08_g04830, Cc08_g07400, Cc08_g08540, Cc08_g09430, Cc08_g11840, Cc08_g13340,
Cc08_g13530, Cc08_g13550, Cc08_g14840, Cc08_g15060, Cc08_g15240, Cc09_g01290, Cc09_g01470, Cc09_g01650, Cc09_g07490, Cc09_g07810, Cc09_g08970, Cc09_g09750, Cc09_g10000, Cc09_g10430, Cc10_g02590, Cc10_g02630, Cc10_g04730, Cc10_g05970, Cc10_g06430, Cc10_g06890, Cc10_g06940, Cc10_g07350, Cc10_g07990, Cc10_g08890, Cc10_g09670,
Cc10_g10230, Cc10_g11360, Cc10_g11450, Cc10_g11500, Cc10_g14640, Cc10_g14690, Cc10_g14970, Cc11_g00420, Cc11_g01020, Cc11_g01610, Cc11_g01620, Cc11_g02210, Cc11_g06660, Cc11_g07020, Cc11_g07080, Cc11_g09180, Cc11_g09410, Cc11_g11970, Cc11_g12740, Cc11_g12940, Cc11_g12980, Cc11_g15800, Cc11_g16210

Regulon: Cc09_g02840 targets
